Organism: Tateyamaria omphalii DOK1-4, genome GCF_001969365.1 (Alphaproteobacteria); 4 of 8 orthologous groups of one pathway present.

- NtpA, Archaeal/vacuolar-type H+-ATPase catalytic subunit A/Vma1 (COG1155; EC 7.1.2.2): BWR18_RS19520 (WP_254685003.1, 614 aa)
- NtpB, Archaeal/vacuolar-type H+-ATPase subunit B/Vma2 (COG1156; EC 7.1.2.2): BWR18_RS19550 (WP_076630508.1, 453 aa)
- NtpI, Archaeal/vacuolar-type H+-ATPase subunit I/STV1 (COG1269; EC 7.1.2.2): BWR18_RS19540 (WP_076630504.1, 597 aa)
- NtpD, Archaeal/vacuolar-type H+-ATPase subunit D/Vma8 (COG1394; EC 7.1.2.2): BWR18_RS19545 (WP_076630506.1, 198 aa)
Not found in this genome: NtpE (COG1390), NtpF (COG1436), NtpC (COG1527), NtpH (COG2811)

Pathway or system: A/V-type ATP synthase.
